A KEGG organism pathway
Organism: Pyrococcus woesei (Prokaryotes > Archaea > Methanobacteriota > Pyrococcus)
Derived from the reference map by orthology, which does not show that the pathway is active here.
Only part of this genome's gene assignments is listed here.

Genes
* rpoA2 (ACMFNG_00420): DNA-directed RNA polymerase subunit A" [K03042; EC 2.7.7.6]
* ACMFNG_00430: DNA-directed RNA polymerase subunit B [K13798; EC 2.7.7.6]

Name of this pathway: RNA polymerase - Pyrococcus woesei
KEGG pathway pwe03020
Class: Genetic Information Processing > Transcription
